Pentose phosphate pathway - Pantoea agglomerans C410P1
KEGG pathway pagc00030
Organism: Pantoea agglomerans C410P1 (Prokaryotes > Bacteria > Enterobacteria > Pantoea)
Derived from the reference map by orthology, which does not show that the pathway is active here.
Class: Metabolism > Carbohydrate metabolism

The pentose phosphate pathway is a process of glucose turnover that produces NADPH as reducing equivalents and pentoses as essential parts of nucleotides. There are two different phases in the pathway. One is irreversible oxidative phase in which glucose-6P is converted to ribulose-5P by oxidative decarboxylation, and NADPH is generated. The other is reversible non-oxidative phase in which phosphorylated sugars are interconverted to generate xylulose-5P, ribulose-5P, and ribose-5P. Phosphoribosyl pyrophosphate (PRPP) formed from ribose-5P is an activated compound used in the biosynthesis of histidine and purine/pyrimidine nucleotides. This pathway map also shows the Entner-Doudoroff pathway where 6-P-gluconate is dehydrated and then cleaved into pyruvate and glyceraldehyde-3P.

[Pentose phosphate pathway, oxidative phase, glucose-6P => ribulose-5P (module M00006, complete in this genome)]
1) beta-D-Glucose 6-phosphate => D-Glucono-1,5-lactone 6-phosphate. beta-D-Glucose 6-phosphate + NADP+ <=> D-Glucono-1,5-lactone 6-phosphate + NADPH + H+ (R02736, EC 1.1.1.363, 1.1.1.49). Catalysed by glucose-6-phosphate 1-dehydrogenase: BEE12_18340. Alternatively: beta-D-Glucose 6-phosphate + NAD+ <=> D-Glucono-1,5-lactone 6-phosphate + NADH + H+ (R10907, EC 1.1.1.363). Catalysed by glucose-6-phosphate 1-dehydrogenase: BEE12_18340.
2) D-Glucono-1,5-lactone 6-phosphate => 6-Phospho-D-gluconate. D-Glucono-1,5-lactone 6-phosphate + H2O <=> 6-Phospho-D-gluconate (R02035, EC 3.1.1.31). Catalysed by 6-phosphogluconolactonase: BEE12_12715, BEE12_19075.
3) 6-Phospho-D-gluconate => D-Ribulose 5-phosphate. 6-Phospho-D-gluconate + NADP+ <=> D-Ribulose 5-phosphate + CO2 + NADPH + H+ (R01528, EC 1.1.1.44). Catalysed by 6-phosphogluconate dehydrogenase: BEE12_00420. Alternatively: 6-Phospho-D-gluconate + NAD+ <=> D-Ribulose 5-phosphate + CO2 + NADH + H+ (R10221, EC 1.1.1.343). Catalysed by 6-phosphogluconate dehydrogenase: BEE12_00420.

[Pentose phosphate pathway (Pentose phosphate cycle) (module M00004, partly present)]
1) beta-D-Glucose 6-phosphate => D-Glucono-1,5-lactone 6-phosphate. Reaction R02736 (BEE12_18340), as in step 1 of module M00006. Alternatively: Reaction R10907 (BEE12_18340), as in step 1 of module M00006.
2) D-Glucono-1,5-lactone 6-phosphate => 6-Phospho-D-gluconate. Reaction R02035 (BEE12_12715, BEE12_19075), as in step 2 of module M00006.
3) 6-Phospho-D-gluconate => D-Ribulose 5-phosphate. Reaction R01528 (BEE12_00420), as in step 3 of module M00006. Alternatively: Reaction R10221 (BEE12_00420), as in step 3 of module M00006.
4) D-Ribulose 5-phosphate <=> D-Xylulose 5-phosphate. Reaction R01529. No gene is listed for this step.
5) From the product of step 3: D-Ribulose 5-phosphate <=> D-Ribose 5-phosphate. D-Ribose 5-phosphate <=> D-Ribulose 5-phosphate (R01056, EC 5.3.1.6). Catalysed by ribose 5-phosphate isomerase A: BEE12_03270.
6) D-Ribose 5-phosphate + D-Xylulose 5-phosphate <=> Sedoheptulose 7-phosphate + D-Glyceraldehyde 3-phosphate. Sedoheptulose 7-phosphate + D-Glyceraldehyde 3-phosphate <=> D-Ribose 5-phosphate + D-Xylulose 5-phosphate (R01641, EC 2.2.1.1). Catalysed by transketolase: BEE12_01740, BEE12_03310, BEE12_14560, BEE12_14565, BEE12_21485, BEE12_21490.
7) Sedoheptulose 7-phosphate + D-Glyceraldehyde 3-phosphate <=> D-Erythrose 4-phosphate + D-Fructose 6-phosphate (R08575, EC 2.2.1.2). Catalysed by transaldolase: BEE12_01735, BEE12_10075.
8) D-Erythrose 4-phosphate + D-Xylulose 5-phosphate <=> D-Fructose 6-phosphate + D-Glyceraldehyde 3-phosphate. D-Fructose 6-phosphate + D-Glyceraldehyde 3-phosphate <=> D-Erythrose 4-phosphate + D-Xylulose 5-phosphate (R01067, EC 2.2.1.1). Catalysed by transketolase: BEE12_01740, BEE12_03310, BEE12_14560, BEE12_14565, BEE12_21485, BEE12_21490.
9) D-Fructose 6-phosphate <=> alpha-D-Glucose 6-phosphate. alpha-D-Glucose 6-phosphate <=> D-Fructose 6-phosphate (R13199, EC 5.3.1.9). Catalysed by glucose-6-phosphate isomerase: BEE12_08000.
10) alpha-D-Glucose 6-phosphate <=> beta-D-Glucose 6-phosphate (R02739, EC 5.3.1.9). Catalysed by glucose-6-phosphate isomerase: BEE12_08000.

[Formaldehyde assimilation, ribulose monophosphate pathway (module M00345, partly present)]
1) D-Ribulose 5-phosphate + Formaldehyde <=> D-arabino-Hex-3-ulose 6-phosphate. Reaction R05338. No gene is listed for this step.
2) D-arabino-Hex-3-ulose 6-phosphate <=> D-Fructose 6-phosphate. Reaction R05339. No gene is listed for this step.
3) D-Fructose 6-phosphate => D-Fructose 1,6-bisphosphate. ATP + D-Fructose 6-phosphate <=> ADP + D-Fructose 1,6-bisphosphate (R00756, EC 2.7.1.11). Catalysed by 6-phosphofructokinase 1: BEE12_06275, BEE12_16425.
4) D-Fructose 1,6-bisphosphate <=> D-Glyceraldehyde 3-phosphate. D-Fructose 1,6-bisphosphate <=> Glycerone phosphate + D-Glyceraldehyde 3-phosphate (R01068, EC 4.1.2.13). Catalysed by fructose-bisphosphate aldolase, class II: BEE12_03295, BEE12_09705, BEE12_16440.

[Further reactions]
2-Dehydro-3-deoxy-6-phospho-D-gluconate <=> D-Glyceraldehyde 3-phosphate + Pyruvate (R05605, EC 4.1.2.14). Catalysed by 2-dehydro-3-deoxyphosphogluconate aldolase / (4S)-4-hydroxy-2-oxoglutarate aldolase: BEE12_18335.
D-Ribose 5-phosphate <=> 5-Phospho-alpha-D-ribose 1-diphosphate. ATP + D-Ribose 5-phosphate <=> AMP + 5-Phospho-alpha-D-ribose 1-diphosphate (R01049, EC 2.7.6.1). Catalysed by ribose-phosphate pyrophosphokinase: BEE12_15025.
2-Dehydro-3-deoxy-D-gluconate => 2-Dehydro-3-deoxy-6-phospho-D-gluconate. ATP + 2-Dehydro-3-deoxy-D-gluconate <=> ADP + 2-Dehydro-3-deoxy-6-phospho-D-gluconate (R01541, EC 2.7.1.45). Catalysed by 2-dehydro-3-deoxygluconokinase: BEE12_06935, BEE12_07390.
D-Xylulose 5-phosphate => D-Glyceraldehyde 3-phosphate. D-Xylulose 5-phosphate + Orthophosphate <=> Acetyl phosphate + D-Glyceraldehyde 3-phosphate + H2O (R01621, EC 4.1.2.9). Catalysed by xylulose-5-phosphate/fructose-6-phosphate phosphoketolase: BEE12_05945.
D-Fructose 1,6-bisphosphate => D-Fructose 6-phosphate. D-Fructose 1,6-bisphosphate + H2O <=> D-Fructose 6-phosphate + Orthophosphate (R00762, EC 3.1.3.11). Catalysed by fructose-1,6-bisphosphatase II: BEE12_06235; fructose-1,6-bisphosphatase I: BEE12_04295.
alpha-D-Glucose 6-phosphate <=> beta-D-Fructose 6-phosphate (R02740, EC 5.3.1.9). Catalysed by glucose-6-phosphate isomerase: BEE12_08000.
D-Gluconic acid => 6-Phospho-D-gluconate. ATP + D-Gluconic acid <=> ADP + 6-Phospho-D-gluconate (R01737, EC 2.7.1.12). Catalysed by gluconokinase: gntK (BEE12_05410).
D-Gluconic acid <=> 2-Keto-D-gluconic acid. D-Gluconic acid + NADP+ <=> 2-Keto-D-gluconic acid + NADPH + H+ (R01739, EC 1.1.1.215). Catalysed by glyoxylate/hydroxypyruvate/2-ketogluconate reductase: BEE12_06945.
D-Gluconic acid => 2-Keto-D-gluconic acid. D-Gluconic acid + FAD <=> 2-Keto-D-gluconic acid + FADH2 (R01741, EC 1.1.99.3). Catalysed by gluconate 2-dehydrogenase alpha chain: BEE12_08335, BEE12_09545; gluconate 2-dehydrogenase gamma chain: BEE12_08330, BEE12_09540.
D-Ribose <=> D-Ribose 5-phosphate. ATP + D-Ribose <=> ADP + D-Ribose 5-phosphate (R01051, EC 2.7.1.15). Catalysed by ribokinase: BEE12_06680, BEE12_09960.
alpha-D-Ribose 1-phosphate <=> D-Ribose 5-phosphate (R01057, EC 5.4.2.2, 5.4.2.7). Catalysed by phosphoglucomutase: BEE12_12440; phosphopentomutase: BEE12_03590.
beta-D-Glucose <=> D-Glucono-1,5-lactone. beta-D-Glucose + NAD+ <=> D-Glucono-1,5-lactone + NADH + H+ (R01520, EC 1.1.1.47). Catalysed by glucose 1-dehydrogenase: BEE12_19490.
beta-D-Glucose <=> D-Glucono-1,5-lactone. beta-D-Glucose + NADP+ <=> D-Glucono-1,5-lactone + NADPH + H+ (R01521, EC 1.1.1.47). Catalysed by glucose 1-dehydrogenase: BEE12_19490.
2-Deoxy-D-ribose 1-phosphate <=> 2-Deoxy-D-ribose 5-phosphate (R02749, EC 5.4.2.7). Catalysed by phosphopentomutase: BEE12_03590.
2-Deoxy-D-ribose 5-phosphate <=> D-Glyceraldehyde 3-phosphate. 2-Deoxy-D-ribose 5-phosphate <=> D-Glyceraldehyde 3-phosphate + Acetaldehyde (R01066, EC 4.1.2.4). Catalysed by deoxyribose-phosphate aldolase: BEE12_03600.
Deoxyribose <=> 2-Deoxy-D-ribose 5-phosphate. 2-Deoxy-D-ribose 5-phosphate + ADP <=> Deoxyribose + ATP (R02750, EC 2.7.1.15). Catalysed by ribokinase: BEE12_06680, BEE12_09960.
D-Glucose => D-Glucono-1,5-lactone. D-Glucose + Ubiquinone <=> D-Glucono-1,5-lactone + Ubiquinol (R06620, EC 1.1.5.2). Catalysed by quinoprotein glucose dehydrogenase: BEE12_08410, BEE12_16610.
D-Ribose 1,5-bisphosphate => 5-Phospho-alpha-D-ribose 1-diphosphate. D-Ribose 1,5-bisphosphate + ATP <=> 5-Phospho-alpha-D-ribose 1-diphosphate + ADP (R06836, EC 2.7.4.23). Catalysed by ribose 1,5-bisphosphokinase: BEE12_19195.

[Compounds on the reference map, across all species]
Pyruvate; D-Glucose; D-Fructose 6-phosphate; D-Ribose 5-phosphate; D-Glyceraldehyde 3-phosphate; 5-Phospho-alpha-D-ribose 1-diphosphate; D-Ribose; 3-Phospho-D-glycerate; D-Glucono-1,5-lactone; D-Ribulose 5-phosphate; 2-Dehydro-3-deoxy-D-gluconate; beta-D-Glucose; D-Xylulose 5-phosphate; D-Gluconic acid; D-Glycerate; D-Erythrose 4-phosphate; 6-Phospho-D-gluconate; D-Fructose 1,6-bisphosphate; D-Glyceraldehyde; alpha-D-Ribose 1-phosphate; 2-Phospho-D-glycerate; alpha-D-Glucose 6-phosphate; 2-Deoxy-D-ribose 1-phosphate; 2-Deoxy-D-ribose 5-phosphate; D-Ribose 1,5-bisphosphate; beta-D-Glucose 6-phosphate; D-Ribulose 1,5-bisphosphate; 6-Phospho-2-dehydro-D-gluconate; D-Glucono-1,5-lactone 6-phosphate; Deoxyribose; Sedoheptulose; 2-Amino-2-deoxy-D-gluconate; 2-Dehydro-3-deoxy-6-phospho-D-gluconate; Sedoheptulose 7-phosphate; D-arabino-Hex-3-ulose 6-phosphate; 2-Keto-D-gluconic acid; D-Glucosaminate-6-phosphate

[Modules complete in this genome]
Glucuronate degradation, glucuronate => pyruvate + glyceraldehyde-3P (M00061)
PRPP biosynthesis, ribose-5P => PRPP (M00005)
Pentose phosphate pathway, oxidative phase, glucose-6P => ribulose-5P (M00006)
Galacturonate degradation, bacteria, galacturonate => pyruvate + glyceraldehyde-3P (M00631)

[Related pathways]
Glycolysis / Gluconeogenesis; Pentose and glucuronate interconversions; Galactose metabolism; Purine metabolism; Pyrimidine metabolism; Histidine metabolism; Glyoxylate and dicarboxylate metabolism; Vitamin B6 metabolism
